Organism: Flavobacterium laiguense. Proteins placed by automatic annotation (unreviewed entries).

Member: tRNA (guanine(46)-N(7))-methyltransferase (EC 2.1.1.33). Genes: trmB (DB891_00420, A0A2U1K1G1)
  guanosine(46) in tRNA + S-adenosyl-L-methionine = N(7)-methylguanosine(46) in tRNA + S-adenosyl-L-homocysteine [RHEA:42708]

Pathway: N(7)-methylguanine-tRNA biosynthesis (trna modification) in Flavobacterium laiguense.
